Methane metabolism in Erwinia sp. (strain Ejp617)
Subsystem of Path2Models BMID000000142661, a genome-scale metabolic model of Erwinia sp. (strain Ejp617). It holds 24 reactions and 29 genes.
The model assigns no subsystems; reactions are grouped by the KEGG pathway of their KEGG reaction, so a group may be only a fragment of its pathway. Arrows are two-way because the pipeline did not curate directions.

reaction | equation | compartment | EC | gene rule | PMID
D-fructose-1,6-bisphosphate D-glyceraldehyde-3-phosphate-lyase (glycerone-phosphate-forming) | D-fructofuranose 1,6-bisphosphate(4-) <-> D-glyceraldehyde 3-phosphate + glycerone phosphate | intracellular | 4.1.2.13 | EJP617_17710 | -
ATP:D-fructose-6-phosphate 1-phosphotransferase | H(+) + D-fructofuranose 1,6-bisphosphate(4-) + ADP <-> ATP + beta-D-fructofuranose 6-phosphate(2-) | intracellular | 2.7.1.11 | EJP617_12690 or EJP617_05730 or EJP617_12940 | -
D-Fructose-1,6-bisphosphate 1-phosphohydrolase | H2O + D-fructofuranose 1,6-bisphosphate(4-) <-> beta-D-fructofuranose 6-phosphate(2-) + phosphate | intracellular | 3.1.3.11 | EJP617_05730 or EJP617_12940 or EJP617_12690 | -
(S)-malate:NAD+ oxidoreductase | H(+) + NADH(2-) + oxaloacetate <-> NAD(+) + (S)-malate | intracellular | 1.1.1.299, 1.1.1.37, 1.1.1.38 | EJP617_14710 | -
3-Phospho-D-glycerate:NAD+ 2-oxidoreductase | H(+) + NADH(2-) + 3-phospho-hydroxypyruvate <-> 3-phospho-D-glycerate + NAD(+) | intracellular | 1.1.1.95 | EJP617_17860 | -
2-Phospho-D-glycerate 2,3-phosphomutase | 3-phospho-D-glycerate <-> 2-phospho-D-glycerate | intracellular | 5.4.2.1, 5.4.2.4 | EJP617_04150 or EJP617_23120 | -
2-phospho-D-glycerate hydro-lyase (phosphoenolpyruvate-forming) | H2O + phosphoenolpyruvate <-> 2-phospho-D-glycerate | intracellular | 4.2.1.11 | EJP617_18980 | -
D-Glycerate:NAD+ 2-oxidoreductase | H(+) + NADH(2-) + 3-hydroxypyruvate <-> D-glycerate + NAD(+) | intracellular | 1.1.1.26, 1.1.1.29, 1.1.1.79, 1.1.1.81 | EJP617_32410 | -
S-(hydroxymethyl)glutathione dehydrogenase | H(+) + NADH(2-) + S-formylglutathionate(1-) <-> S-(hydroxymethyl)glutathione(1-) + NAD(+) | intracellular | 1.-.-.-, 1.1.1.284 | EJP617_33510 | -
methanol:NAD+ oxidoreductase | H(+) + NADH(2-) + formaldehyde <-> methanol + NAD(+) | intracellular | 1.1.1.244 | EJP617_29080 or EJP617_32240 | -
Methanol:oxygen oxidereductase | hydrogen peroxide + formaldehyde <-> methanol + dioxygen | intracellular | 1.1.3.13 | EJP617_29080 or EJP617_32240 | -
methanol:ferricytochrome-c oxidoreductase | 2 H(+) + 2 ferrocytochrome c + formaldehyde <-> methanol + 2 ferricytochrome c | intracellular | 1.1.2.7 | EJP617_29080 or EJP617_32240 | -
3-Phosphoserine:2-oxoglutarate aminotransferase | 2-oxoglutarate + O-phospho-L-serine <-> 3-phospho-hydroxypyruvate + L-glutamate | intracellular | 2.6.1.52 | EJP617_24450 | -
O-phospho-L-serine phosphohydrolase | H2O + O-phospho-L-serine <-> L-serine + phosphate | intracellular | 3.1.3.2, 3.1.3.26, 3.1.3.3, 3.1.3.8 | EJP617_04290 | -
5,10-Methylenetetrahydrofolate:glycine hydroxymethyltransferase | (6R)-5,10-methylenetetrahydrofolate + H2O + glycine <-> L-serine + (6S)-5,6,7,8-tetrahydrofolate | intracellular | 2.1.2.1 | EJP617_00670 or EJP617_17940 | -
5,10-methylenetetrahydromethanopterin:glycine hydroxymethyltransferase | H2O + glycine + 5,10-methylenetetrahydromethanopterin(3-) <-> L-serine + 5,6,7,8-tetrahydromethanopterin(3-) | intracellular | 2.1.2.-, 2.1.2.1 | EJP617_00670 | -
L-Serine:glyoxylate aminotransferase | L-serine + glyoxylate <-> glycine + 3-hydroxypyruvate | intracellular | 2.6.1.45 | EJP617_00670 | -
acetyl-CoA:phosphate acetyltransferase | CoA + acetyl phosphate(2-) <-> acetyl-CoA(4-) + phosphate | intracellular | 2.3.1.8 | EJP617_34430 | -
Acetate:CoA ligase (AMP-forming) | diphosphate(3-) + AMP + acetyl-CoA(4-) <-> CoA + acetate + ATP | intracellular | 6.2.1.1 | EJP617_07610 | -
ATP:acetate phosphotransferase | acetyl phosphate(2-) + ADP <-> acetate + ATP | intracellular | 2.7.2.1, 2.7.2.15 | EJP617_34420 | -
pyruvate:ferredoxin 2-oxidoreductase (CoA-acetylating) | H(+) + CO(2) + reduced ferredoxin + acetyl-CoA(4-) <-> CoA + oxidized ferredoxin + pyruvate | intracellular | 1.2.7.-, 1.2.7.1 | EJP617_03050 or EJP617_03060 or EJP617_03070 | -
ATP:pyruvate,water phosphotransferase | H2O + pyruvate + ATP <-> 2 H(+) + AMP + phosphoenolpyruvate + phosphate | intracellular | 2.7.9.2 | EJP617_28080 or EJP617_28190 or EJP617_31270 | -
phosphate:oxaloacetate carboxy-lyase (adding phosphate;phosphoenolpyruvate-forming) | H(+) + oxaloacetate + phosphate <-> CO(2) + H2O + phosphoenolpyruvate | intracellular | 4.1.1.31 | EJP617_13210 or EJP617_09220 | -
S-Formylglutathione hydrolase | H2O + S-formylglutathionate(1-) <-> H(+) + formate + glutathione | intracellular | 3.1.2.12 | EJP617_33520 | -